Phosphatidylethanolamine biosynthesis in Phytophthora aleatoria

Class: Phospholipid metabolism. Proteins placed by automatic annotation (unreviewed entries).

Sub-pathway: phosphatidylethanolamine from CDP-diacylglycerol
Step 2 of 2: phosphatidylserine decarboxylase (EC 4.1.1.65). Genes: JG688_00017783 (A0A8J5I9W0)
  a 1,2-diacyl-sn-glycero-3-phospho-L-serine + H(+) = a 1,2-diacyl-sn-glycero-3-phosphoethanolamine + CO2 [RHEA:20828]
